MapMan bin: Cellular respiration > tricarboxylic acid cycle > succinate dehydrogenase complex > components > component SDH7
Species: Oryza sativa ssp. indica
Database: MapMan bin assignment (PLAZA 5.0)
Identifier: 2.3.6.1.7
Parent bin: Cellular respiration > tricarboxylic acid cycle > succinate dehydrogenase complex > components

Genes assigned to this bin (1):
- OsR498G0917327400.01
